Glutathione metabolism in Sphingomonas lacunae

Class: Sulfur metabolism. Proteins placed by automatic annotation (unreviewed entries).

Member: gamma-glutamyltransferase (EC 2.3.2.2); glutathione gamma-glutamate hydrolase (EC 3.4.19.13). Genes: ggt (GV829_02520, A0A6M4ASR1)
  an N-terminal (5-L-glutamyl)-[peptide] + an alpha-amino acid = 5-L-glutamyl amino acid + an N-terminal L-alpha-aminoacyl-[peptide] [RHEA:23904]
  an S-substituted glutathione + H2O = an S-substituted L-cysteinylglycine + L-glutamate [RHEA:59468]
  glutathione + H2O = L-cysteinylglycine + L-glutamate [RHEA:28807]
Member: glutathione gamma-glutamate hydrolase (EC 3.4.19.13); gamma-glutamyltransferase (EC 2.3.2.2). Genes: ggt (GV829_09095, A0A6M4AY19)
  glutathione + H2O = L-cysteinylglycine + L-glutamate [RHEA:28807]
  an N-terminal (5-L-glutamyl)-[peptide] + an alpha-amino acid = 5-L-glutamyl amino acid + an N-terminal L-alpha-aminoacyl-[peptide] [RHEA:23904]
  an S-substituted glutathione + H2O = an S-substituted L-cysteinylglycine + L-glutamate [RHEA:59468]
Member: glutathione gamma-glutamate hydrolase (EC 3.4.19.13); gamma-glutamyltransferase (EC 2.3.2.2). Genes: ggt (GV829_09100, A0A6M4AX39)
  an S-substituted glutathione + H2O = an S-substituted L-cysteinylglycine + L-glutamate [RHEA:59468]
  glutathione + H2O = L-cysteinylglycine + L-glutamate [RHEA:28807]
  an N-terminal (5-L-glutamyl)-[peptide] + an alpha-amino acid = 5-L-glutamyl amino acid + an N-terminal L-alpha-aminoacyl-[peptide] [RHEA:23904]
